Organism: Pseudomonas aeruginosa PAO1, genome GCF_000006765.1 (Gammaproteobacteria); 19 of 25 orthologous groups of one pathway present.

- TssA, Type VI secretion system cap component TssA/VasJ/EvfE, contains ImpA_N domain (COG3515): PA0082 (NP_248772.1, 344 aa), PA1656 (NP_250347.1, 518 aa), PA2360 (NP_251050.1, 366 aa)
- TssB, Type VI secretion system sheath component TssB/VipA/Hcp2 (COG3516): PA0083 (NP_248773.1, 172 aa), PA1657 (NP_250348.1, 168 aa), PA2365 (NP_251055.1, 181 aa)
- TssC, Type VI secretion system sheath component TssC/VipB (COG3517): PA0084 (NP_248774.1, 498 aa), PA1658 (NP_250349.1, 491 aa), PA2366 (NP_251056.1, 494 aa)
- TssD, Type VI secretion system tube protein TssD/Hcp (COG3157): PA0085 (NP_248775.1, 162 aa), PA0263 (NP_248954.1, 172 aa), PA1512 (NP_250203.1, 172 aa), PA2367 (NP_251057.1, 165 aa), PA5267 (NP_253954.1, 172 aa)
- TssE, Type VI secretion system baseplate component TssE (COG3518): PA0087 (NP_248777.1, 169 aa), PA1659 (NP_250350.1, 135 aa), PA2368 (NP_251058.1, 141 aa)
- TssF, Type VI secretion system baseplate component TssF/VasA (COG3519): PA0088 (NP_248778.1, 619 aa), PA1660 (NP_250351.1, 526 aa), PA2369 (NP_251059.1, 597 aa)
- TssG, Type VI secretion system baseplate component TssG (COG3520): PA0089 (NP_248779.1, 348 aa), PA1661 (NP_250352.1, 335 aa), PA2370 (NP_251060.1, 338 aa)
- TssI, Type VI secretion system spike component VgrG/TssI (COG3501): PA0091 (NP_248781.1, 643 aa), PA0095 (NP_248785.1, 741 aa), PA0262 (NP_248953.1, 1019 aa), PA1511 (NP_250202.1, 842 aa), PA2373 (NP_251063.1, 668 aa), PA2685 (NP_251375.1, 726 aa), PA3294 (NP_251984.1, 688 aa), PA3486 (NP_252176.1, 808 aa), PA5090 (NP_253777.1, 790 aa), PA5266 (NP_253953.1, 691 aa)
- TssJ, Type VI secretion system outer membrane lipoprotein TssJ/VasD/EvfM/SciN (COG3521): PA0080 (NP_248770.1, 154 aa), PA1666 (NP_250357.1, 168 aa)
- TssK, Type VI secretion system baseplate component TssK/ImpJ/VasE (COG3522): PA0079 (NP_248769.1, 444 aa), PA1667 (NP_250358.1, 443 aa), PA2363 (NP_251053.1, 443 aa)
- TssL, Type VI secretion system membrane component TssL/VasF/DotU (COG3455): PA0078 (NP_248768.1, 449 aa), PA1668 (NP_250359.1, 289 aa), PA2362 (NP_251052.1, 252 aa)
- TssM, Type VI secretion system membrane component TssM/ImcF/VasK (COG3523): PA0077 (NP_248767.1, 1101 aa), PA1669 (NP_250360.1, 1175 aa), PA2361 (NP_251051.1, 1271 aa)
- Fha1, Type VI secretion system component, contains N-terminal FHA domain (COG3456): PA0081 (NP_248771.1, 497 aa), PA1665 (NP_250356.1, 397 aa)
- PAAR, Type VI secretion system tip component, contains N-terminal Pro-Ala-Ala-Arg (PAAR) domain (COG4104): PA0093 (NP_248783.1, 430 aa), PA0824 (NP_249515.1, 172 aa), PA1508 (NP_250199.1, 86 aa), PA3904 (NP_252593.1, 131 aa)
- TagF, Type VI secretion system regulator TagF/ImpM/SciT (COG3913): PA0076 (NP_248766.1, 226 aa)
- TagJ, Type VI secretion system component TagJ/ImpE (COG4455): PA0086 (NP_248776.1, 281 aa)
- Tsi6, T6SS-secreted immunity protein Tse6 of the Tse6-Tsi6 toxin-antitoxin module, (COG6042): PA0092 (NP_248782.1, 94 aa)
- Tsi6, T6SS-secreted toxin Tsi6 of the Tse6-Tsi6 toxin-antitoxin module (COG6043): PA0093 (NP_248783.1, 430 aa)
- TsiV, Type VI secretion system immunity protein TsiV (COG6046): PA0821 (NP_249512.1, 362 aa)
Not found in this genome: TssN (COG6047), TssO (COG6048), TagO (COG6040), Tai4 (COG6045), Tae4 (COG6044), VasL (COG6041)

Pathway or system: Type VI secretion system.
